L-isoleucine biosynthesis in Hymenobacter actinosclerus

Class: Amino-acid biosynthesis. Proteins placed by automatic annotation (unreviewed entries).

Sub-pathway: L-isoleucine from 2-oxobutanoate
Step 4 of 4: branched-chain-amino-acid transaminase (EC 2.6.1.42). Genes: SAMN04487998_0796 (A0A1I0APL8)
  L-isoleucine + 2-oxoglutarate = (S)-3-methyl-2-oxopentanoate + L-glutamate [RHEA:24801]
  L-valine + 2-oxoglutarate = 3-methyl-2-oxobutanoate + L-glutamate [RHEA:24813]
  L-leucine + 2-oxoglutarate = 4-methyl-2-oxopentanoate + L-glutamate [RHEA:18321]
